(R)-pantothenate biosynthesis in Lacibacter cauensis

Class: Cofactor biosynthesis. Proteins placed by automatic annotation (unreviewed entries).

Sub-pathway: (R)-pantoate from 3-methyl-2-oxobutanoate
Step 1 of 2: 3-methyl-2-oxobutanoate hydroxymethyltransferase (EC 2.1.2.11). Genes: panB (IQ13_0514, A0A562SWJ1)
  (6R)-5,10-methylene-5,6,7,8-tetrahydrofolate + 3-methyl-2-oxobutanoate + H2O = 2-dehydropantoate + (6S)-5,6,7,8-tetrahydrofolate [RHEA:11824]
Step 2 of 2: 2-dehydropantoate 2-reductase (EC 1.1.1.169). Genes: IQ13_4157 (A0A562S925)
  (R)-pantoate + NADP(+) = 2-dehydropantoate + NADPH + H(+) [RHEA:16233]

Sub-pathway: beta-alanine from L-aspartate
Step 1 of 1: aspartate 1-decarboxylase (EC 4.1.1.11). Genes: panD (IQ13_0519, A0A562SVN5)
  L-aspartate + H(+) = beta-alanine + CO2 [RHEA:19497]

Sub-pathway: (R)-pantothenate from (R)-pantoate and beta-alanine
Step 1 of 1: pantoate--beta-alanine ligase (AMP-forming) (EC 6.3.2.1). Genes: panC (IQ13_0520, A0A562SX67)
  (R)-pantoate + beta-alanine + ATP = (R)-pantothenate + AMP + diphosphate + H(+) [RHEA:10912]
